IMP biosynthesis via de novo pathway in Brettanomyces nanus

Class: Purine metabolism. Proteins placed by automatic annotation (unreviewed entries).

Sub-pathway: 5-amino-1-(5-phospho-D-ribosyl)imidazole from N(2)-formyl-N(1)-(5-phospho-D-ribosyl)glycinamide
Step 1 of 2: phosphoribosylformylglycinamidine synthase (EC 6.3.5.3). Genes: ADE6 (FOA43_004479, A0A875RQI5)
  N(2)-formyl-N(1)-(5-phospho-beta-D-ribosyl)glycinamide + L-glutamine + ATP + H2O = 2-formamido-N(1)-(5-O-phospho-beta-D-ribosyl)acetamidine + L-glutamate + ADP + phosphate + H(+) [RHEA:17129]
Step 2 of 2: phosphoribosylformylglycinamidine cyclo-ligase (EC 6.3.3.1); phosphoribosylamine--glycine ligase (EC 6.3.4.13). Genes: ADE1_3 (FOA43_004752, A0A875S8Z1)
  2-formamido-N(1)-(5-O-phospho-beta-D-ribosyl)acetamidine + ATP = 5-amino-1-(5-phospho-beta-D-ribosyl)imidazole + ADP + phosphate + H(+) [RHEA:23032]
  5-phospho-beta-D-ribosylamine + glycine + ATP = N(1)-(5-phospho-beta-D-ribosyl)glycinamide + ADP + phosphate + H(+) [RHEA:17453]

Sub-pathway: 5-amino-1-(5-phospho-D-ribosyl)imidazole-4-carboxylate from 5-amino-1-(5-phospho-D-ribosyl)imidazole (carboxylase route)
Step 1 of 1: phosphoribosylaminoimidazole carboxylase (EC 4.1.1.21). Genes: ADE1_2 (FOA43_000670, A0A875RN88)
  5-amino-1-(5-phospho-D-ribosyl)imidazole-4-carboxylate + H(+) = 5-amino-1-(5-phospho-beta-D-ribosyl)imidazole + CO2 [RHEA:10792]

Sub-pathway: 5-amino-1-(5-phospho-D-ribosyl)imidazole-4-carboxamide from 5-amino-1-(5-phospho-D-ribosyl)imidazole-4-carboxylate
Step 1 of 2: phosphoribosylaminoimidazolesuccinocarboxamide synthase (EC 6.3.2.6). Genes: ADE1_1 (FOA43_000229, A0A875RY20)
  5-amino-1-(5-phospho-D-ribosyl)imidazole-4-carboxylate + L-aspartate + ATP = (2S)-2-[5-amino-1-(5-phospho-beta-D-ribosyl)imidazole-4-carboxamido]succinate + ADP + phosphate + 2 H(+) [RHEA:22628]
Step 2 of 2: adenylosuccinate lyase (EC 4.3.2.2). Genes: ADE13 (FOA43_002667, A0A875S4M1)
  (2S)-2-[5-amino-1-(5-phospho-beta-D-ribosyl)imidazole-4-carboxamido]succinate = 5-amino-1-(5-phospho-beta-D-ribosyl)imidazole-4-carboxamide + fumarate [RHEA:23920]
  N(6)-(1,2-dicarboxyethyl)-AMP = fumarate + AMP [RHEA:16853]

Sub-pathway: IMP from 5-formamido-1-(5-phospho-D-ribosyl)imidazole-4-carboxamide
Step 1 of 1: IMP cyclohydrolase (EC 3.5.4.10); phosphoribosylaminoimidazolecarboxamide formyltransferase (EC 2.1.2.3). Genes: ADE17 (FOA43_002205, A0A875S523)
  IMP + H2O = 5-formamido-1-(5-phospho-D-ribosyl)imidazole-4-carboxamide [RHEA:18445]
  (6R)-10-formyltetrahydrofolate + 5-amino-1-(5-phospho-beta-D-ribosyl)imidazole-4-carboxamide = 5-formamido-1-(5-phospho-D-ribosyl)imidazole-4-carboxamide + (6S)-5,6,7,8-tetrahydrofolate [RHEA:22192]

Sub-pathway: N(1)-(5-phospho-D-ribosyl)glycinamide from 5-phospho-alpha-D-ribose 1-diphosphate
Step 1 of 2: amidophosphoribosyltransferase (EC 2.4.2.14). Genes: ADE4 (FOA43_000760, A0A875S0Q4)
  5-phospho-beta-D-ribosylamine + L-glutamate + diphosphate = 5-phospho-alpha-D-ribose 1-diphosphate + L-glutamine + H2O [RHEA:14905]
